Membrane Lipid Metabolism in Auraticoccus monumenti MON 2 2
Subsystem of EMBL GEMs Auraticoccus monumenti MON 2 2, a genome-scale metabolic model of Auraticoccus monumenti MON 2 2. It holds 51 reactions and 17 genes.
The model file names no subsystems; reactions are grouped by the subsystem or pathway that their identifiers have in BiGG, VMH, KEGG or MetaCyc, so a group may be only a fragment of its pathway.

1. Acyl-CoA dehydrogenase (butanoyl-CoA) (ACOAD1f), EC 1.3.99.3
   Butanoyl-CoA + Flavin adenine dinucleotide oxidized ⇌ Crotonoyl-CoA + Flavin adenine dinucleotide reduced  (cytosol)
   Genes: WP_090591386.1 or WP_090593705.1 or WP_090596597.1

2. 3-hydroxyacyl-CoA dehydratase (3-hydroxybutanoyl-CoA) (ECOAH1), EC 4.2.1.55
   (S)-3-Hydroxybutanoyl-CoA ⇌ Crotonoyl-CoA + H2O  (cytosol)
   Genes: WP_090591409.1 or WP_090594410.1 or WP_090596541.1 or WP_090596908.1

3. Acyl-CoA dehydrogenase (hexanoyl-CoA) (ACOAD2f), EC 1.3.99.3
   Flavin adenine dinucleotide oxidized + Hexanoyl-CoA (n-C6:0CoA) ⇌ Flavin adenine dinucleotide reduced + Trans-Hex-2-enoyl-CoA  (cytosol)
   Genes: WP_090591386.1 or WP_090593705.1 or WP_090596597.1

4. 3-hydroxyacyl-CoA dehydratase (3-hydroxyhexanoyl-CoA) (ECOAH2), EC 4.2.1.74
   (S)-3-Hydroxyhexanoyl-CoA ⇌ H2O + Trans-Hex-2-enoyl-CoA  (cytosol)
   Genes: WP_090591409.1 or WP_090594410.1 or WP_090596908.1

5. Acyl-CoA dehydrogenase (octanoyl-CoA) (ACOAD3f), EC 1.3.99.3
   Flavin adenine dinucleotide oxidized + Octanoyl-CoA (n-C8:0CoA) ⇌ Flavin adenine dinucleotide reduced + Trans-Oct-2-enoyl-CoA  (cytosol)
   Genes: WP_090591386.1 or WP_090596597.1

6. 3-hydroxyacyl-CoA dehydratase (3-hydroxyoctanoyl-CoA) (ECOAH3), EC 4.2.1.74
   (S)-3-Hydroxyoctanoyl-CoA ⇌ H2O + Trans-Oct-2-enoyl-CoA  (cytosol)
   Genes: WP_090591409.1 or WP_090594410.1 or WP_090596908.1

7. Acyl-CoA dehydrogenase (dodecanoyl-CoA) (ACOAD5f), EC 1.3.99.3
   Dodecanoyl-CoA (n-C12:0CoA) + Flavin adenine dinucleotide oxidized → Trans-Dodec-2-enoyl-CoA + Flavin adenine dinucleotide reduced  (cytosol)
   Genes: WP_090591386.1 or WP_090596597.1

8. 3-hydroxyacyl-CoA dehydratase (3-hydroxydodecanoyl-CoA) (ECOAH5), EC 4.2.1.74
   (S)-3-Hydroxydodecanoyl-CoA ⇌ Trans-Dodec-2-enoyl-CoA + H2O  (cytosol)
   Genes: WP_090591409.1 or WP_090594410.1 or WP_090596908.1

9. Acyl-CoA dehydrogenase (tetradecanoyl-CoA) (ACOAD6f), EC 1.3.99.3
   Flavin adenine dinucleotide oxidized + Tetradecanoyl-CoA (n-C14:0CoA) ⇌ Flavin adenine dinucleotide reduced + Trans-Tetradec-2-enoyl-CoA  (cytosol)
   Genes: WP_090591386.1 or WP_090596597.1

10. 3-cis-2-trans-enoyl-CoA isomerase (CTECOAI6), EC 5.3.3.8
   Tetradecenoyl-CoA (n-C14:1CoA) ⇌ Trans-Tetradec-2-enoyl-CoA  (cytosol)
   Genes: WP_090591409.1 or WP_090594410.1

11. 3-hydroxyacyl-CoA dehydratase (3-hydroxytetradecanoyl-CoA) (ECOAH6), EC 4.2.1.74
   (S)-3-Hydroxytetradecanoyl-CoA ⇌ H2O + Trans-Tetradec-2-enoyl-CoA  (cytosol)
   Genes: WP_090591409.1 or WP_090594410.1 or WP_090596908.1

12. Acyl-CoA dehydrogenase (octadecanoyl-CoA) (ACOAD8f)
   Flavin adenine dinucleotide oxidized + Stearoyl-CoA (n-C18:0CoA) ⇌ Flavin adenine dinucleotide reduced + Trans-Octadec-2-enoyl-CoA  (cytosol)
   Genes: WP_090591386.1 or WP_090596597.1

13. 3-cis-2-trans-enoyl-CoA isomerase (CTECOAI8), EC 5.3.3.8
   Octadecenoyl-CoA (n-C18:1CoA) ⇌ Trans-Octadec-2-enoyl-CoA  (cytosol)
   Genes: WP_090591409.1 or WP_090594410.1

14. 3-hydroxyacyl-CoA dehydratase (3-hydroxyoctadecanoyl-CoA) (ECOAH8), EC 4.2.1.134
   (S)-3-Hydroxyoctadecanoyl-CoA ⇌ H2O + Trans-Octadec-2-enoyl-CoA  (cytosol)
   Genes: WP_090591409.1 or WP_090594410.1 or WP_090596908.1

15. 3-cis-2-trans-enoyl-CoA isomerase (CTECOAI7), EC 5.3.3.8
   Hexadecenoyl-CoA (n-C16:1CoA) ⇌ Trans-Hexadec-2-enoyl-CoA  (cytosol)
   Genes: WP_090591409.1 or WP_090594410.1

16. Acyl-CoA dehydrogenase (hexadecanoyl-CoA) (ACOAD7f), EC 1.3.99.3
   Flavin adenine dinucleotide oxidized + Palmitoyl-CoA (n-C16:0CoA) ⇌ Flavin adenine dinucleotide reduced + Trans-Hexadec-2-enoyl-CoA  (cytosol)
   Genes: WP_090591386.1 or WP_090596597.1

17. 3-hydroxyacyl-CoA dehydratase (3-hydroxyhexadecanoyl-CoA) (ECOAH7), EC 4.2.1.74
   (S)-3-Hydroxyhexadecanoyl-CoA ⇌ H2O + Trans-Hexadec-2-enoyl-CoA  (cytosol)
   Genes: WP_090591409.1 or WP_090594410.1 or WP_090596908.1

18. Acetyl-CoA C-acetyltransferase (ACACT1r), EC 2.3.1.9
   2 Acetyl-CoA ⇌ Acetoacetyl-CoA + Coenzyme A  (cytosol)
   Genes: WP_090594382.1 or WP_090594889.1 or WP_090596003.1 or WP_090596260.1

19. 3-hydroxyacyl-CoA dehydrogenase (acetoacetyl-CoA) (HACD1), EC 1.1.1.35
   Acetoacetyl-CoA + H+ + Nicotinamide adenine dinucleotide - reduced ⇌ (S)-3-Hydroxybutanoyl-CoA + Nicotinamide adenine dinucleotide  (cytosol)
   Genes: WP_090590962.1 or WP_090596908.1

20. 3-hydroxyacyl-CoA dehydrogenase (acetoacetyl-CoA) (HACD1i), EC 1.1.1.35
   (S)-3-Hydroxybutanoyl-CoA + Nicotinamide adenine dinucleotide → Acetoacetyl-CoA + H+ + Nicotinamide adenine dinucleotide - reduced  (cytosol)
   Genes: WP_090593708.1 or WP_090596908.1

21. 3-ketoacyl-CoA thiolase (KAT1), EC 2.3.1.9
   Acetoacetyl-CoA + Coenzyme A → 2 Acetyl-CoA  (cytosol)
   Genes: WP_090594889.1

22. Acetyl-CoA C-acyltransferase (butanoyl-CoA) (r) (ACACT2r), EC 2.3.1.9
   Acetyl-CoA + Butanoyl-CoA ⇌ 3-Oxohexanoyl-CoA + Coenzyme A  (cytosol)
   Genes: WP_090594889.1 or WP_090596003.1 or WP_090596260.1

23. 3-hydroxyacyl-CoA dehydrogenase (3-oxohexanoyl-CoA) (HACD2), EC 1.1.1.35
   3-Oxohexanoyl-CoA + H+ + Nicotinamide adenine dinucleotide - reduced ⇌ (S)-3-Hydroxyhexanoyl-CoA + Nicotinamide adenine dinucleotide  (cytosol)
   Genes: WP_090590962.1 or WP_090596908.1

24. 3-hydroxyacyl-CoA dehydrogenase (3-oxohexanoyl-CoA) (HACD2i), EC 1.1.1.35
   (S)-3-Hydroxyhexanoyl-CoA + Nicotinamide adenine dinucleotide → 3-Oxohexanoyl-CoA + H+ + Nicotinamide adenine dinucleotide - reduced  (cytosol)
   Genes: WP_090593708.1 or WP_090596908.1

25. Acetyl-CoA C-acyltransferase (hexanoyl-CoA) (r) (ACACT3r), EC 2.3.1.9
   Acetyl-CoA + Hexanoyl-CoA (n-C6:0CoA) ⇌ 3-Oxooctanoyl-CoA + Coenzyme A  (cytosol)
   Genes: WP_090594889.1 or WP_090596003.1 or WP_090596260.1

26. 3-hydroxyacyl-CoA dehydrogenase (3-oxooctanoyl-CoA) (HACD3), EC 1.1.1.35
   3-Oxooctanoyl-CoA + H+ + Nicotinamide adenine dinucleotide - reduced ⇌ (S)-3-Hydroxyoctanoyl-CoA + Nicotinamide adenine dinucleotide  (cytosol)
   Genes: WP_090590962.1 or WP_090596908.1

27. 3-hydroxyacyl-CoA dehydrogenase (3-oxooctanoyl-CoA) (HACD3i), EC 1.1.1.35
   (S)-3-Hydroxyoctanoyl-CoA + Nicotinamide adenine dinucleotide → 3-Oxooctanoyl-CoA + H+ + Nicotinamide adenine dinucleotide - reduced  (cytosol)
   Genes: WP_090593708.1 or WP_090596908.1

28. Acetyl-CoA C-acyltransferase (octanoyl-CoA) (r) (ACACT4r), EC 2.3.1.9
   Acetyl-CoA + Octanoyl-CoA (n-C8:0CoA) ⇌ 3-Oxodecanoyl-CoA + Coenzyme A  (cytosol)
   Genes: WP_090594889.1 or WP_090596003.1 or WP_090596260.1

29. 3-hydroxyacyl-CoA dehydrogenase (3-oxodecanoyl-CoA) (HACD4), EC 1.1.1.35
   3-Oxodecanoyl-CoA + H+ + Nicotinamide adenine dinucleotide - reduced ⇌ (S)-3-Hydroxydecanoyl-CoA + Nicotinamide adenine dinucleotide  (cytosol)
   Genes: WP_090590962.1 or WP_090596908.1

30. 3-hydroxyacyl-CoA dehydratase (3-hydroxydecanoyl-CoA) (ECOAH4), EC 4.2.1.74
   (S)-3-Hydroxydecanoyl-CoA ⇌ Trans-Dec-2-enoyl-CoA + H2O  (cytosol)
   Genes: WP_090591409.1 or WP_090594410.1 or WP_090596908.1

31. Acyl-CoA dehydrogenase (decanoyl-CoA) (ACOAD4f), EC 1.3.99.3
   Decanoyl-CoA (n-C10:0CoA) + Flavin adenine dinucleotide oxidized ⇌ Trans-Dec-2-enoyl-CoA + Flavin adenine dinucleotide reduced  (cytosol)
   Genes: WP_090591386.1 or WP_090596597.1

32. 3-hydroxyacyl-CoA dehydrogenase (3-oxodecanoyl-CoA) (HACD4i), EC 1.1.1.35
   (S)-3-Hydroxydecanoyl-CoA + Nicotinamide adenine dinucleotide → 3-Oxodecanoyl-CoA + H+ + Nicotinamide adenine dinucleotide - reduced  (cytosol)
   Genes: WP_090593708.1 or WP_090596908.1

33. Acetyl-CoA C-acyltransferase (dodecanoyl-CoA) (r) (ACACT6r), EC 2.3.1.9
   Acetyl-CoA + Dodecanoyl-CoA (n-C12:0CoA) ⇌ 3-Oxotetradecanoyl-CoA + Coenzyme A  (cytosol)
   Genes: WP_090594889.1 or WP_090596003.1 or WP_090596260.1

34. 3-hydroxyacyl-CoA dehydrogenase (3-oxotetradecanoyl-CoA) (HACD6), EC 1.1.1.35
   3-Oxotetradecanoyl-CoA + H+ + Nicotinamide adenine dinucleotide - reduced ⇌ (S)-3-Hydroxytetradecanoyl-CoA + Nicotinamide adenine dinucleotide  (cytosol)
   Genes: WP_090590962.1 or WP_090596908.1

35. 3-hydroxyacyl-CoA dehydrogenase (3-oxotetradecanoyl-CoA) (HACD6i), EC 1.1.1.35
   (S)-3-Hydroxytetradecanoyl-CoA + Nicotinamide adenine dinucleotide → 3-Oxotetradecanoyl-CoA + H+ + Nicotinamide adenine dinucleotide - reduced  (cytosol)
   Genes: WP_090593708.1 or WP_090596908.1

36. Acetyl-CoA C-acyltransferase (tetradecanoyl-CoA) (r) (ACACT7r), EC 2.3.1.9
   Acetyl-CoA + Tetradecanoyl-CoA (n-C14:0CoA) ⇌ 3-Oxohexadecanoyl-CoA + Coenzyme A  (cytosol)
   Genes: WP_090594889.1 or WP_090596003.1 or WP_090596260.1

37. 3-hydroxyacyl-CoA dehydrogenase (3-oxohexadecanoyl-CoA) (HACD7), EC 1.1.1.35
   3-Oxohexadecanoyl-CoA + H+ + Nicotinamide adenine dinucleotide - reduced ⇌ (S)-3-Hydroxyhexadecanoyl-CoA + Nicotinamide adenine dinucleotide  (cytosol)
   Genes: WP_090590962.1 or WP_090596908.1

38. 3-hydroxyacyl-CoA dehydrogenase (3-oxohexadecanoyl-CoA) (HACD7i), EC 1.1.1.35
   (S)-3-Hydroxyhexadecanoyl-CoA + Nicotinamide adenine dinucleotide → 3-Oxohexadecanoyl-CoA + H+ + Nicotinamide adenine dinucleotide - reduced  (cytosol)
   Genes: WP_090593708.1 or WP_090596908.1

39. Acetyl-CoA acyltransferase (hexadecanoyl-CoA), (r) (ACACT8r)
   3-Oxooctadecanoyl-CoA + Coenzyme A ⇌ Acetyl-CoA + Palmitoyl-CoA (n-C16:0CoA)  (cytosol)
   Genes: WP_090594889.1 or WP_090596260.1

40. Acetyl-CoA carboxylase (ACCOAC), EC 6.4.1.2
   Acetyl-CoA + ATP + Bicarbonate → ADP + H+ + Malonyl-CoA + Phosphate  (cytosol)

41. Malonyl-CoA-ACP transacylase (MCOATA), EC 2.3.1.86
   Acyl carrier protein + Malonyl-CoA ⇌ Coenzyme A + Malonyl-[acyl-carrier protein]  (cytosol)
   Genes: WP_090595742.1

42. Beta-ketoacyl-ACP synthase (KAS14), EC 2.3.1.86
   Acetyl-ACP + H+ + Malonyl-[acyl-carrier protein] → Acyl carrier protein + Acetoacetyl-ACP + CO2  (cytosol)
   Genes: WP_090595747.1

43. Acetyl-CoA ACP transacylase (ACOATA), EC 2.3.1.86
   Acyl carrier protein + Acetyl-CoA ⇌ Acetyl-ACP + Coenzyme A  (cytosol)
   Genes: WP_090595747.1 or WP_090596165.1

44. Beta-ketoacyl-ACP synthase (2) (KAS15), EC 2.3.1.180
   Acetyl-CoA + H+ + Malonyl-[acyl-carrier protein] → Acetoacetyl-ACP + CO2 + Coenzyme A  (cytosol)
   Genes: WP_090595747.1 or WP_090596165.1

45. 3-hydroxy-myristoyl-ACP synthesis (KAS16)
   Dodecanoyl-ACP (n-C12:0ACP) + 2 H+ + Malonyl-[acyl-carrier protein] + Nicotinamide adenine dinucleotide phosphate - reduced → (R)-3-Hydroxytetradecanoyl-[acyl-carrier protein] + Acyl carrier protein + CO2 + Nicotinamide adenine dinucleotide phosphate  (cytosol)
   Genes: WP_090593611.1 and WP_090595747.1

46. Malonyl-ACP decarboxylase (MACPD), EC 4.1.1.87
   H+ + Malonyl-[acyl-carrier protein] → Acetyl-ACP + CO2  (cytosol)
   Genes: WP_090595747.1

47. Acetyl-CoA C-acyltransferase (decanoyl-CoA) (r) (ACACT5r), EC 2.3.1.9
   3-Oxododecanoyl-CoA + Coenzyme A → Acetyl-CoA + Decanoyl-CoA (n-C10:0CoA)  (cytosol)
   Genes: WP_090594889.1 or WP_090596003.1 or WP_090596260.1

48. 3-hydroxyacyl-CoA dehydrogenase (3-oxododecanoyl-CoA) (HACD5), EC 1.1.1.35
   3-Oxododecanoyl-CoA + H+ + Nicotinamide adenine dinucleotide - reduced ⇌ (S)-3-Hydroxydodecanoyl-CoA + Nicotinamide adenine dinucleotide  (cytosol)
   Genes: WP_090590962.1 or WP_090596908.1

49. 3-hydroxyacyl-CoA dehydrogenase (3-oxododecanoyl-CoA) (HACD5i), EC 1.1.1.35
   (S)-3-Hydroxydodecanoyl-CoA + Nicotinamide adenine dinucleotide → 3-Oxododecanoyl-CoA + H+ + Nicotinamide adenine dinucleotide - reduced  (cytosol)
   Genes: WP_090593708.1 or WP_090596908.1

50. 3-hydroxyacyl-CoA dehydrogenase (3-oxooctadecanoyl-CoA), peroxisomal (HACD8), EC 1.1.1.35
   3-Oxooctadecanoyl-CoA + H+ + Nicotinamide adenine dinucleotide - reduced ⇌ (S)-3-Hydroxyoctadecanoyl-CoA + Nicotinamide adenine dinucleotide  (cytosol)
   Genes: WP_090590962.1 or WP_090596908.1

51. 3-hydroxyacyl-CoA dehydrogenase (3-oxooctadecanoyl-CoA) (HACD8i), EC 1.1.1.35
   (S)-3-Hydroxyoctadecanoyl-CoA + Nicotinamide adenine dinucleotide → 3-Oxooctadecanoyl-CoA + H+ + Nicotinamide adenine dinucleotide - reduced  (cytosol)
   Genes: WP_090596908.1